Organism: Saccharomyces cerevisiae S288C
Source: YeastCyc 27.5
This pathway was predicted computationally in this organism.

Reaction steps:
1. H+ + (R)-lipoate + ATP => [(R)-lipoyl]adenylate + diphosphate (EC 2.7.7.63)
   enzyme: putative lipoate--protein ligase, encoded by AIM22 (YJL046W)
2. [(R)-lipoyl]adenylate + a [lipoyl-carrier protein]-L-lysine => a [lipoyl-carrier protein]-N6-[(R)-lipoyl]-L-lysine + AMP + 2 H+ (EC 2.7.7.63)
   enzyme: putative lipoate--protein ligase, encoded by AIM22 (YJL046W)

Genes (1): AIM22

Pathway name: lipoate salvage I

Identifier: PWY0-522
Pathway class: Lipoate Biosynthesis and Salvage
Evidence: computational
